RGS17: predicted functional interactions
Reactome functional interaction network. Organism: Homo sapiens.

- RGS17 has a predicted functional interaction (classifier score) with RGS10 (0.89), RGS16 (0.93), RGS18 (0.89), RGS20 (0.94), RGS22 (0.89), RGS5 (0.89), RGS8 (0.93).